Pathway: Tropane, piperidine and pyridine alkaloid biosynthesis - Paenibacillus hebaui QZ-Y1
KEGG pathway pheb00960
Organism: Paenibacillus hebaui QZ-Y1
The steps and any description are KEGG's general ones. This genome's genes are matched to them by orthology.
Only part of this genome's gene assignments is listed here.
Class: Metabolism > Biosynthesis of other secondary metabolites

Reactions
L-Phenylalanine <=> Phenylpyruvate. L-Phenylalanine + 2-Oxoglutarate <=> Phenylpyruvate + L-Glutamate (R00694, EC 2.6.1.9). Catalysed by histidinol-phosphate aminotransferase: hisC (ACR32F_19400).
